Isopentenyl diphosphate biosynthesis via mevalonate pathway in Kribbella antibiotica

Class: Isoprenoid biosynthesis. Proteins placed by automatic annotation (unreviewed entries).

Other members. Genes: E1263_07365 (A0A4R4ZRB0)
